Tetrahydrobiopterin biosynthesis in Callithrix jacchus

Class: Cofactor biosynthesis. Proteins placed by automatic annotation (unreviewed entries).

Sub-pathway: tetrahydrobiopterin from 7,8-dihydroneopterin triphosphate
Step 1 of 3: 6-pyruvoyltetrahydropterin synthase (EC 4.2.3.12). Genes: PTS (F7I609)
  7,8-dihydroneopterin 3'-triphosphate = 6-pyruvoyl-5,6,7,8-tetrahydropterin + triphosphate + H(+) [RHEA:22048]

Not placed at a step:
Other members. Genes: PTS (A0A2R8N3R7)
